Purine nucleoside salvage in Mucilaginibacter gilvus

Class: Purine metabolism. Proteins placed by automatic annotation (unreviewed entries).

Other members. Genes: EPL05_20210 (A0A3S3YWZ9)
